Glycogen biosynthesis in Vreelandella songnenensis

Class: Glycan biosynthesis. Proteins placed by automatic annotation (unreviewed entries).

Member: starch synthase (EC 2.4.1.21). Genes: glgA (B0H98_101716, A0A2T0V9B0)
  [(1->4)-alpha-D-glucosyl](n) + ADP-alpha-D-glucose = [(1->4)-alpha-D-glucosyl](n+1) + ADP + H(+) [RHEA:18189]
Other members. Genes: glgB (B0H98_101724, A0A2T0V960)
